D-alanine biosynthesis in Rhizobium skierniewicense

Class: Amino-acid biosynthesis. Proteins placed by automatic annotation (unreviewed entries).

Sub-pathway: D-alanine from L-alanine
Step 1 of 1: alanine racemase (EC 5.1.1.1). Genes: GGQ73_001394 (A0A7W6C631), GGQ73_003997 (A0A7W6C996)
  L-alanine = D-alanine [RHEA:20249]
